RNA processing > pre-mRNA splicing > spliceosome-associated non-snRNP factor activities > splicing factor (SCL28/30/33)
Solanum lycopersicum, MapMan bin assignment (PLAZA 5.0)

Identifier: 16.2.6.2
Parent bin: RNA processing > pre-mRNA splicing > spliceosome-associated non-snRNP factor activities

Genes assigned to this bin (2):
- Solyc01g080660.3
- LOC101259473 (serine/arginine-rich SC35-like splicing factor SCL33)
